# Virion - Lassa virus and SFTS virus - Anopheles darlingi (American malaria mosquito)
KEGG pathway adar03273
Organism: Anopheles darlingi (American malaria mosquito) (Eukaryotes > Animals > Insects > Diptera)
Derived from the reference map by orthology, which does not show that the pathway is active here.
Only part of this genome's gene assignments is listed here.
Class: Genetic Information Processing > Information processing in viruses

[Genes]
  Dg (125957035): dystroglycan 1 [K06265]
  125949853: lysosomal-associated membrane protein 1/2 [K06528]
  zip (125955253): myosin heavy chain 9/10/11/14 [K10352]
